A KEGG organism pathway
Organism: Ralstonia solanacearum PSI07 (Prokaryotes > Bacteria > Betaproteobacteria > Ralstonia)
Derived from the reference map by orthology, which does not show that the pathway is active here.

[Reaction sequence 1 (genes listed for only part of it)]
Step 1: Sulfur-carrier protein => Adenylyl-[sulfur-carrier protein]. Reaction R07459. No gene is listed for this step.
Step 2: Adenylyl-[sulfur-carrier protein] => Thiocarboxy-[sulfur-carrier protein]. Reaction R07461. No gene is listed for this step.
Step 3: New starting compound: Glycine => Iminoglycine. Glycine + Oxygen <=> Iminoglycine + Hydrogen peroxide (R07463, EC 1.4.3.19). Catalysed by glycine oxidase: thiO (RPSI07_3271).
Step 4: 1-Deoxy-D-xylulose 5-phosphate + Iminoglycine + Thiocarboxy-[sulfur-carrier protein] => 2-[(2R,5Z)-2-Carboxy-4-methylthiazol-5(2H)-ylidene]ethyl phosphate. 1-Deoxy-D-xylulose 5-phosphate + Iminoglycine + Thiocarboxy-[sulfur-carrier protein] <=> 2-[(2R,5Z)-2-Carboxy-4-methylthiazol-5(2H)-ylidene]ethyl phosphate + Sulfur-carrier protein + 2 H2O (R10247, EC 2.8.1.10). Catalysed by thiazole synthase: thiG (RPSI07_3273).
Step 5: 2-[(2R,5Z)-2-Carboxy-4-methylthiazol-5(2H)-ylidene]ethyl phosphate => 2-(2-Carboxy-4-methylthiazol-5-yl)ethyl phosphate. Reaction R09977. No gene is listed for this step.
Step 6: New starting compound: Aminoimidazole ribotide => 4-Amino-2-methyl-5-(phosphooxymethyl)pyrimidine. Aminoimidazole ribotide + S-Adenosyl-L-methionine <=> 4-Amino-2-methyl-5-(phosphooxymethyl)pyrimidine + 5'-Deoxyadenosine + L-Methionine + Formate + CO (R03472, EC 4.1.99.17). Catalysed by phosphomethylpyrimidine synthase: thiC (RPSI07_3270).
Step 7: 4-Amino-2-methyl-5-(phosphooxymethyl)pyrimidine => 4-Amino-5-hydroxymethyl-2-methylpyrimidine diphosphate. ATP + 4-Amino-2-methyl-5-(phosphooxymethyl)pyrimidine <=> ADP + 4-Amino-5-hydroxymethyl-2-methylpyrimidine diphosphate (R04509, EC 2.7.4.7). Catalysed by hydroxymethylpyrimidine/phosphomethylpyrimidine kinase: thiD (RPSI07_3277).
Step 8: 4-Amino-5-hydroxymethyl-2-methylpyrimidine diphosphate + 2-(2-Carboxy-4-methylthiazol-5-yl)ethyl phosphate => Thiamin monophosphate. 4-Amino-5-hydroxymethyl-2-methylpyrimidine diphosphate + 2-(2-Carboxy-4-methylthiazol-5-yl)ethyl phosphate <=> Thiamin monophosphate + Diphosphate + CO2 (R10712, EC 2.5.1.3). Catalysed by thiamine-phosphate pyrophosphorylase: thiE (RPSI07_3274).
Step 9: Thiamin monophosphate => Thiamin diphosphate. ATP + Thiamin monophosphate <=> ADP + Thiamin diphosphate (R00617, EC 2.7.4.16). Catalysed by thiamine-monophosphate kinase: thiL (RPSI07_0741).

[Reaction sequence 2 (genes listed for only part of it)]
Step 1: 5-(2-Hydroxyethyl)-4-methylthiazole => 4-Methyl-5-(2-phosphooxyethyl)thiazole. Reaction R04448. No gene is listed for this step.
Step 2: New starting compound: 4-Amino-5-hydroxymethyl-2-methylpyrimidine => 4-Amino-2-methyl-5-(phosphooxymethyl)pyrimidine. ATP + 4-Amino-5-hydroxymethyl-2-methylpyrimidine <=> ADP + 4-Amino-2-methyl-5-(phosphooxymethyl)pyrimidine (R03471, EC 2.7.1.49). Catalysed by hydroxymethylpyrimidine/phosphomethylpyrimidine kinase: thiD.
Step 3: 4-Amino-2-methyl-5-(phosphooxymethyl)pyrimidine => 4-Amino-5-hydroxymethyl-2-methylpyrimidine diphosphate. Reaction R04509 (thiD), as in step 7 of reaction sequence 1.
Step 4: 4-Amino-5-hydroxymethyl-2-methylpyrimidine diphosphate + 4-Methyl-5-(2-phosphooxyethyl)thiazole => Thiamin monophosphate. 4-Amino-5-hydroxymethyl-2-methylpyrimidine diphosphate + 4-Methyl-5-(2-phosphooxyethyl)thiazole <=> Diphosphate + Thiamin monophosphate (R03223, EC 2.5.1.3). Catalysed by thiamine-phosphate pyrophosphorylase: thiE.

[Further reactions]
- Thiamin monophosphate => Thiamine. Thiamin monophosphate + H2O <=> Thiamine + Orthophosphate (R02135, EC 3.1.3.1, 3.1.3.100). Catalysed by alkaline phosphatase: RPSI07_3279, RPSI07_3280; ribosome biogenesis GTPase / thiamine phosphate phosphatase: rsgA (RPSI07_2443).
- Thiamin diphosphate => Thiamin monophosphate. Thiamin diphosphate + H2O <=> Thiamin monophosphate + Orthophosphate (R00615, EC 3.6.1.-). Catalysed by ribosome biogenesis GTPase / thiamine phosphate phosphatase: rsgA.
- Thiamin diphosphate => Thiamin triphosphate. Thiamin diphosphate + ADP <=> Thiamin triphosphate + AMP (R11319, EC 2.7.4.3). Catalysed by adenylate kinase: adk (RPSI07_0931).
- D-Glyceraldehyde 3-phosphate + Pyruvate => 1-Deoxy-D-xylulose 5-phosphate. Pyruvate + D-Glyceraldehyde 3-phosphate <=> 1-Deoxy-D-xylulose 5-phosphate + CO2 (R05636, EC 2.2.1.7). Catalysed by 1-deoxy-D-xylulose-5-phosphate synthase: dxs (RPSI07_1201).
- [Enzyme]-cysteine + L-Cysteine => [Enzyme]-S-sulfanylcysteine. [Enzyme]-cysteine + L-Cysteine <=> [Enzyme]-S-sulfanylcysteine + L-Alanine (R07460, EC 2.8.1.7). Catalysed by cysteine desulfurase: iscS (RPSI07_2376).

The pathway described above: Thiamine metabolism - Ralstonia solanacearum PSI07
KEGG pathway rsl00730
Class: Metabolism > Metabolism of cofactors and vitamins
